Chorismate biosynthesis in Hydrocarboniphaga daqingensis

Class: Metabolic intermediate biosynthesis. Proteins placed by automatic annotation (unreviewed entries).

Sub-pathway: chorismate from D-erythrose 4-phosphate and phosphoenolpyruvate
Step 1 of 7: 3-deoxy-7-phosphoheptulonate synthase (EC 2.5.1.54). Genes: SAMN04488068_0980 (A0A1M5LLT8)
  D-erythrose 4-phosphate + phosphoenolpyruvate + H2O = 7-phospho-2-dehydro-3-deoxy-D-arabino-heptonate + phosphate [RHEA:14717]
Step 2 of 7: 3-dehydroquinate synthase (EC 4.2.3.4). Genes: aroB (SAMN04488068_0781, A0A1M5L9M6)
  7-phospho-2-dehydro-3-deoxy-D-arabino-heptonate = 3-dehydroquinate + phosphate [RHEA:21968]
Step 3 of 7: 3-dehydroquinate dehydratase (EC 4.2.1.10). Genes: aroQ (SAMN04488068_0111, A0A1M5JNW3)
  3-dehydroquinate = 3-dehydroshikimate + H2O [RHEA:21096]
Step 4 of 7: shikimate dehydrogenase (NADP(+)) (EC 1.1.1.25). Genes: aroE (SAMN04488068_1041, A0A1M5LR67)
  shikimate + NADP(+) = 3-dehydroshikimate + NADPH + H(+) [RHEA:17737]
Step 5 of 7: shikimate kinase (EC 2.7.1.71). Genes: aroK (SAMN04488068_0782, A0A1M5L9Y2)
  shikimate + ATP = 3-phosphoshikimate + ADP + H(+) [RHEA:13121]
Step 6 of 7: 3-phosphoshikimate 1-carboxyvinyltransferase (EC 2.5.1.19). Genes: aroA (SAMN04488068_2319, A0A1M5PUP9)
  3-phosphoshikimate + phosphoenolpyruvate = 5-O-(1-carboxyvinyl)-3-phosphoshikimate + phosphate [RHEA:21256]
Step 7 of 7: chorismate synthase (EC 4.2.3.5). Genes: aroC (SAMN04488068_2360, A0A1M5PXQ5)
  5-O-(1-carboxyvinyl)-3-phosphoshikimate = chorismate + phosphate [RHEA:21020]
